Organism: Streptomyces fodineus. Proteins placed by automatic annotation (unreviewed entries).

Sub-pathway: 1-deoxy-D-xylulose 5-phosphate from D-glyceraldehyde 3-phosphate and pyruvate
Step 1 of 1: 1-deoxy-D-xylulose-5-phosphate synthase (EC 2.2.1.7). Genes: dxs (BFF78_06400, A0A1D7Y535), dxs (BFF78_11045, A0A1D7Y828)
  D-glyceraldehyde 3-phosphate + pyruvate + H(+) = 1-deoxy-D-xylulose 5-phosphate + CO2 [RHEA:12605]

Pathway: 1-deoxy-D-xylulose 5-phosphate biosynthesis (metabolic intermediate biosynthesis) in Streptomyces fodineus.
